Organism: Zea mays B97
Source: MaizeGDB_E2P2_B97 E2P2 pathway table (computationally predicted pathway/genome database)

Steps:
1. L-phenylalanine + dioxygen + a reduced [NADPH-hemoprotein reductase] => N-hydroxy-L-phenylalanine + an oxidized [NADPH-hemoprotein reductase] + H2O + H+
   no enzyme is linked to this step in the database
2. N-hydroxy-L-phenylalanine + dioxygen + a reduced [NADPH-hemoprotein reductase] => N,N-dihydroxy-L-phenylalanine + an oxidized [NADPH-hemoprotein reductase] + H2O
   no enzyme is linked to this step in the database
3. H+ + N,N-dihydroxy-L-phenylalanine => (E)-phenylacetaldoxime + CO2 + H2O
   no enzyme is linked to this step in the database
4. (E)-phenylacetaldoxime + dioxygen + a reduced [NADPH-hemoprotein reductase] => 1-aci-nitro-2-ethylbenzene + an oxidized [NADPH-hemoprotein reductase] + H2O (EC 1.-.-.-)
   no enzyme is linked to this step in the database
5. 1-aci-nitro-2-ethylbenzene + glutathione => (Z)-1-(glutathione-S-yl)-2-phenyl-acetohydroximate + H2O (spontaneous)
6. (Z)-1-(glutathione-S-yl)-2-phenyl-acetohydroximate + H2O => (Z)-1-(glycylcystein-S-yl)-2-phenyl-acetohydroximate + L-glutamate (EC 3.4.19)
   enzyme: enzyme, encoded by Zm00018ab055670, Zm00018ab102120, Zm00018ab194480, Zm00018ab214630, Zm00018ab225850
7. (Z)-1-(glycylcystein-S-yl)-2-phenyl-acetohydroximate + H2O => H+ + (Z)-2-phenyl-1-thioacetohydroximate + L-seryl-glycine (EC 4.4.1)
   no enzyme is linked to this step in the database
8. UDP-α-D-glucose + (Z)-2-phenyl-1-thioacetohydroximate => desulfoglucotropeolin + UDP (EC 2.4.1.195)
   no enzyme is linked to this step in the database
9. desulfoglucotropeolin + 3'-phosphoadenylyl-sulfate => adenosine 3',5'-bisphosphate + H+ + glucotropeolin (EC 2.8.2.24)
   enzyme: aromatic desulfoglucosinolate sulfotransferase, encoded by Zm00018ab055470

Genes (6): Zm00018ab055670, Zm00018ab102120, Zm00018ab194480, Zm00018ab214630, Zm00018ab225850, Zm00018ab055470

The pathway described above is: glucosinolate biosynthesis from phenylalanine

Identifier: PWY-2821
Pathway class: Glucosinolate Biosynthesis
Evidence in the reference record: experimental
References: PMID 12049923, 15358770, 14871316, 19483696, 10799553, 11553739, 12060294

Summary (from the reference record of this pathway):
Glucosinolates are nitrogen and sulfur containing secondary metabolites found mainly in the order Capparales, which includes crop plants such as oilseed rape, and the model plant Arabidopsis of the Brassicaceae family. Glucosinolates play an important role in plant defense. They also give the typical sharp taste and odor to many members of the Brassicaceae family such as mustard. Glucosinolates are derived from amino acids including methionine, phenylalanine and tyrosine, and tryptophan, and are grouped into aliphatic, aromatic, and indolic glucosinolates, respectively. Most of our knowledge on glucosinolate metabolism came from studies in Arabidopsis. Arabidopsis accumulates over 30 different glucosinolates, of which the majority are aliphatic glucosinolates derived from chain elongated methionine (range from homomethionine to hexahomomethionine). The profile of these glucosinolates varies a lot among Arabidopsis ecotypes, a result of allelic variation of the genes involved in glucosinolate biosynthesis. The conversion of aldoxime to thiohydroximate in glucosinolate biosynthesis involves the incorporation of reduced sulfur. Cysteine was previously suggested to be the sulfur-donor. Recent evidence indicates, however, glutathione is more likely to be the sulfur-donating molecule [PMID 19483696].
